EMBL GEMs Brevibacterium linens SMQ 1335: Methionine Metabolism
Organism: Brevibacterium linens SMQ 1335
19 reactions and 12 genes.
The model file names no subsystems; reactions are grouped by the subsystem or pathway that their identifiers have in BiGG, VMH, KEGG or MetaCyc, so a group may be only a fragment of its pathway.

1. Homoserine O trans acetylase, EC 2.3.1.31
   Acetyl-CoA + L-Homoserine ⇌ CoA + O Acetyl L homoserine  (cytosol)
   Genes: WP_069600214.1

2. O acetylhomoserine  thiol  lyase, EC 2.5.1.49
   Hydrogen sulfide + O Acetyl L homoserine → Acetate + H+ + L-Homocysteine  (cytosol)
   Genes: WP_069600830.1

3. Adenosylhomocysteinase, EC 3.3.1.1
   S-Adenosyl-L-homocysteine + H2O ⇌ Adenosine + L-Homocysteine  (cytosol)
   Genes: WP_069599893.1

4. Homocysteine S-methyltransferase, EC 2.1.1.10
   S-Adenosyl-L-methionine + L-Homocysteine → S-Adenosyl-L-homocysteine + H+ + L-Methionine  (cytosol)
   Genes: WP_069599597.1 or WP_069599697.1 or WP_069600665.1

5. Cytosine 5 methyltransferase, EC 2.1.1.37
   S-Adenosyl-L-methionine + Cytosine ⇌ S-Adenosyl-L-homocysteine + H+ + 5-Methylcytosine  (cytosol)

6. Methionine adenosyltransferase, EC 2.5.1.6
   ATP + H2O + L-Methionine → S-Adenosyl-L-methionine + Phosphate + Diphosphate  (cytosol)
   Genes: WP_035277957.1

7. Methionine g lyase, EC 4.4.1.11
   H2O + L-Methionine → 2-Oxobutanoate + Ammonium + Methanethiol  (cytosol)
   Genes: WP_009882390.1

8. Methionine oxidation (spontaneous)
   Hydrogen peroxide + L-Methionine → H2O + L-Methionine Sulfoxide  (cytosol)
   Genes: none (spontaneous)

9. L-methionine-S-oxide reductase, EC 1.8.4.14
   L-Methionine Sulfoxide + Reduced thioredoxin → H2O + L-Methionine + Oxidized thioredoxin  (cytosol)
   Genes: WP_009883388.1

10. Methionine oxidation 2 (spontaneous)
   Hydrogen peroxide + L-Methionine → H2O + L-methionine-R-sulfoxide  (cytosol)
   Genes: none (spontaneous)

11. L-methionine-R-sulfoxide reductase, EC 1.8.4.14
   L-methionine-R-sulfoxide + Reduced thioredoxin → H2O + L-Methionine + Oxidized thioredoxin  (cytosol)
   Genes: WP_069600287.1

12. Methionine synthase, EC 2.1.1.13
   5-Methyltetrahydrofolate + L-Homocysteine → H+ + L-Methionine + 5,6,7,8-Tetrahydrofolate  (cytosol)
   Genes: WP_069600665.1

13. Metb1, EC 2.5.1.48
   L-Cysteine + O Acetyl L homoserine → Acetate + L-Cystathionine + H+  (cytosol)
   Genes: WP_069600830.1

14. Cystathionine g lyase, EC 4.4.1.1
   L-Cystathionine + H2O → 2-Oxobutanoate + L-Cysteine + Ammonium  (cytosol)
   Genes: WP_069600830.1

15. O-succinylhomoserine lyase (L-cysteine), EC 2.5.1.48
   L-Cysteine + O-Succinyl-L-homoserine → L-Cystathionine + H+ + Succinate  (cytosol)
   Genes: WP_069600830.1

16. Cystathionine b-lyase, EC 4.4.1.8
   L-Cystathionine + H2O → L-Homocysteine + Ammonium + Pyruvate  (cytosol)
   Genes: WP_009884963.1 or WP_069600215.1 or WP_069600830.1

17. Homoserine O-succinyltransferase, EC 2.3.1.46
   L-Homoserine + Succinyl-CoA → CoA + O-Succinyl-L-homoserine  (cytosol)

18. O-succinylhomoserine lyase (H2S), EC 2.5.1.48
   Hydrogen sulfide + O-Succinyl-L-homoserine → H+ + L-Homocysteine + Succinate  (cytosol)
   Genes: WP_069600830.1

19. O succinylhomoserine lyase  elimination   reversible, EC 4.2.99.9
   H2O + O-Succinyl-L-homoserine → 2-Oxobutanoate + H+ + Ammonium + Succinate  (cytosol)
   Genes: WP_069600830.1

Genes: WP_069599893.1, WP_069600830.1, WP_009884963.1, WP_069600215.1, WP_069599597.1, WP_069599697.1, WP_069600665.1, WP_069600214.1, WP_035277957.1, WP_009882390.1, WP_009883388.1, WP_069600287.1